# One carbon pool by folate - Sediminicoccus rosea
KEGG pathway srf00670
Organism: Sediminicoccus rosea (Prokaryotes > Bacteria > Alphaproteobacteria > Sediminicoccus)
Genes are placed on KEGG's reference pathway by orthology. The organism may not use every step.
Class: Metabolism > Metabolism of cofactors and vitamins

C1-unit interconversion, prokaryotes (module M00140, complete in this genome):
1) Tetrahydrofolate <=> 5,10-Methylenetetrahydrofolate. 5,10-Methylenetetrahydrofolate + Glycine + H2O <=> Tetrahydrofolate + L-Serine (R00945, EC 2.1.2.1). Catalysed by glycine hydroxymethyltransferase: LHU95_20420.
2) 5,10-Methylenetetrahydrofolate <=> 5,10-Methenyltetrahydrofolate. 5,10-Methylenetetrahydrofolate + NADP+ <=> 5,10-Methenyltetrahydrofolate + NADPH (R01220, EC 1.5.1.5). Catalysed by methylenetetrahydrofolate dehydrogenase (NADP+) / methenyltetrahydrofolate cyclohydrolase: folD (LHU95_01170).
3) 5,10-Methenyltetrahydrofolate <=> 10-Formyltetrahydrofolate. 5,10-Methenyltetrahydrofolate + H2O <=> 10-Formyltetrahydrofolate + H+ (R01655, EC 3.5.4.9). Catalysed by methylenetetrahydrofolate dehydrogenase (NADP+) / methenyltetrahydrofolate cyclohydrolase: folD.
4) 10-Formyltetrahydrofolate <=> Tetrahydrofolate. Tetrahydrofolate + Formate + ATP <=> ADP + Orthophosphate + 10-Formyltetrahydrofolate (R00943, EC 6.3.4.3). Catalysed by formate--tetrahydrofolate ligase: LHU95_18145.

Methionine degradation (module M00035, partly present):
1) L-Methionine => S-Adenosyl-L-methionine. Orthophosphate + Diphosphate + S-Adenosyl-L-methionine <=> ATP + L-Methionine + H2O (R00177, EC 2.5.1.6). Catalysed by S-adenosylmethionine synthetase: metK (LHU95_21000).
2) S-Adenosyl-L-methionine => S-Adenosyl-L-homocysteine. Reaction R04858. No gene is listed for this step.
3) S-Adenosyl-L-homocysteine => L-Homocysteine. S-Adenosyl-L-homocysteine + H2O <=> Adenosine + L-Homocysteine (R00192, EC 3.13.2.1). Catalysed by adenosylhomocysteinase: ahcY (LHU95_23080).
4) L-Serine + L-Homocysteine => L-Cystathionine. Reaction R01290. No gene is listed for this step.

Further reactions:
* 5-Methyltetrahydrofolate <=> Tetrahydrofolate. 5-Methyltetrahydrofolate + L-Homocysteine <=> Tetrahydrofolate + L-Methionine (R00946, EC 2.1.1.13). Catalysed by 5-methyltetrahydrofolate--homocysteine methyltransferase: metH (LHU95_02005).
* Tetrahydrofolate <=> 5,10-Methylenetetrahydrofolate. [Protein]-S8-aminomethyldihydrolipoyllysine + Tetrahydrofolate <=> Dihydrolipoylprotein + 5,10-Methylenetetrahydrofolate + Ammonia (R04125, EC 2.1.2.10). Catalysed by glycine cleavage system T protein (aminomethyltransferase): gcvT (LHU95_19355).
* 5,10-Methylenetetrahydrofolate <=> Tetrahydrofolate. 5,10-Methylenetetrahydrofolate + dUMP + NADPH + H+ <=> Tetrahydrofolate + dTMP + NADP+ (R06613, EC 2.1.1.148). Catalysed by thymidylate synthase (FAD): thyX (LHU95_12985).
* 5,10-Methylenetetrahydrofolate => 5-Methyltetrahydrofolate. 5-Methyltetrahydrofolate + NAD+ <=> 5,10-Methylenetetrahydrofolate + NADH + H+ (R07168, EC 1.5.1.54). Catalysed by methylenetetrahydrofolate reductase (NADH): metF (LHU95_01940).
* 5,10-Methenyltetrahydrofolate => Folinic acid. Folinic acid <=> 5,10-Methenyltetrahydrofolate + H2O (R02300, EC 2.1.2.10). Catalysed by glycine cleavage system T protein (aminomethyltransferase): gcvT.
* Folinic acid => 5,10-Methenyltetrahydrofolate. ATP + Folinic acid + H+ <=> ADP + Orthophosphate + 5,10-Methenyltetrahydrofolate (R02301, EC 6.3.3.2). Catalysed by 5-formyltetrahydrofolate cyclo-ligase: LHU95_10245.
* 5,10-Methenyltetrahydrofolate => Tetrahydrofolate. 5'-Phosphoribosylglycinamide + 5,10-Methenyltetrahydrofolate + H2O <=> 5'-Phosphoribosyl-N-formylglycinamide + Tetrahydrofolate (R04326, EC 2.1.2.2). Catalysed by phosphoribosylglycinamide formyltransferase 1: purN (LHU95_17565).
* 10-Formyltetrahydrofolate <=> Tetrahydrofolate. 10-Formyltetrahydrofolate + 5'-Phosphoribosylglycinamide <=> Tetrahydrofolate + 5'-Phosphoribosyl-N-formylglycinamide (R04325, EC 2.1.2.2). Catalysed by phosphoribosylglycinamide formyltransferase 1: purN.
* 10-Formyltetrahydrofolate <=> Tetrahydrofolate. 10-Formyltetrahydrofolate + 1-(5'-Phosphoribosyl)-5-amino-4-imidazolecarboxamide <=> Tetrahydrofolate + 1-(5'-Phosphoribosyl)-5-formamido-4-imidazolecarboxamide (R04560, EC 2.1.2.3). Catalysed by phosphoribosylaminoimidazolecarboxamide formyltransferase / IMP cyclohydrolase: purH (LHU95_22365).

Other genes on the map:
* gcvP (LHU95_19365): aminomethyl-transferring glycine dehydrogenase [K00281; EC 1.4.4.2]
* lpdA (LHU95_04320): dihydrolipoyl dehydrogenase [K00382; EC 1.8.1.4]
* lpdA (LHU95_09060): dihydrolipoyl dehydrogenase [K00382; EC 1.8.1.4]
* gcvH (LHU95_19360): glycine cleavage system protein GcvH [K02437]

Compounds on the reference map, across all species:
Tetrahydrofolate; 5,10-Methylenetetrahydrofolate; 10-Formyltetrahydrofolate; Dihydrofolate; 5-Methyltetrahydrofolate; 5,10-Methenyltetrahydrofolate; Folate; 5-Formiminotetrahydrofolate; Folinic acid

Modules complete in this genome:
* C1-unit interconversion, prokaryotes (M00140)
* Glycine cleavage system (M00621)

Related pathways:
* Folate biosynthesis
